UDP-alpha-D-glucuronate biosynthesis in Segatella maculosa OT 289

Class: Nucleotide-sugar biosynthesis. Proteins placed by automatic annotation (unreviewed entries).

Sub-pathway: UDP-alpha-D-glucuronate from UDP-alpha-D-glucose
Step 1 of 1: UDP-glucose 6-dehydrogenase (EC 1.1.1.22). Genes: HMPREF9944_00451 (H1HJV7)
  UDP-alpha-D-glucose + 2 NAD(+) + H2O = UDP-alpha-D-glucuronate + 2 NADH + 3 H(+) [RHEA:23596]
